L-tryptophan biosynthesis in Vagococcus acidifermentans

Class: Amino-acid biosynthesis. Proteins placed by automatic annotation (unreviewed entries).

Sub-pathway: L-tryptophan from chorismate
Step 1 of 5: anthranilate synthase (EC 4.1.3.27). Genes: trpE (CBF27_13150, A0A430AM95)
  chorismate + L-glutamine = anthranilate + pyruvate + L-glutamate + H(+) [RHEA:21732]
Step 2 of 5: anthranilate phosphoribosyltransferase (EC 2.4.2.18). Genes: trpD (CBF27_13160, A0A430AM61)
  N-(5-phospho-beta-D-ribosyl)anthranilate + diphosphate = 5-phospho-alpha-D-ribose 1-diphosphate + anthranilate [RHEA:11768]
Step 3 of 5: phosphoribosylanthranilate isomerase (EC 5.3.1.24). Genes: trpF (CBF27_13170, A0A430AM83)
  N-(5-phospho-beta-D-ribosyl)anthranilate = 1-(2-carboxyphenylamino)-1-deoxy-D-ribulose 5-phosphate [RHEA:21540]
Step 4 of 5: indole-3-glycerol-phosphate synthase (EC 4.1.1.48). Genes: trpC (CBF27_13165, A0A430AM85)
  1-(2-carboxyphenylamino)-1-deoxy-D-ribulose 5-phosphate + H(+) = (1S,2R)-1-C-(indol-3-yl)glycerol 3-phosphate + CO2 + H2O [RHEA:23476]
Step 5 of 5: tryptophan synthase (EC 4.2.1.20). Genes: trpA (CBF27_13180, A0A430AMQ5)
  (1S,2R)-1-C-(indol-3-yl)glycerol 3-phosphate + L-serine = D-glyceraldehyde 3-phosphate + L-tryptophan + H2O [RHEA:10532]
